1499973.35 (emmamglass/ProbioticsAndWomensHealth): Porphyrin and chlorophyll metabolism
Organism: Escherichia marmotae
38 reactions and 45 genes.
The model file names no subsystems; reactions are grouped by the subsystem or pathway that their identifiers have in BiGG, VMH, KEGG or MetaCyc, so a group may be only a fragment of its pathway.
Identifiers like rsl:RPSI07_1077 are KEGG genes, often of other species, which seem to stand in for this genome's matching genes.

reaction | equation | compartment | EC | gene rule | PMID
rxn24142_c: Adenosylcobinamide-Phosphate Synthase | (R)-1-Aminopropan-2-yl phosphate + Adenosylcobyric acid + ATP <-> Adenosyl cobinamide phosphate + ADP + Phosphate + H+ | cytosol | 6.3.1.10 | rsl:RPSI07_1077 or thv:ADU37_CDS17790 | -
rxn04413_c: rxn04413 | GTP + Adenosyl cobinamide <-> GDP + H+ + Adenosyl cobinamide phosphate | cytosol | 2.7.1.156 | ema:C1192_01970 | -
rxn03537_c: Adenosyl cobinamide phosphate guanyltransferase | GTP + Adenosyl cobinamide phosphate <-> Adenosylcobinamide-GDP + PPi | cytosol | 2.7.7.62 | ema:C1192_01970 | -
rxn19322_c: Cobs | alpha-Ribazole + Adenosylcobinamide-GDP <-> H+ + GMP + Calomide | cytosol | 2.7.8.26 | ema:C1192_01975 | -
rxn08194_c: Atp:Cob(I)Alamin Co-Beta-Adenosyltransferase | Cbl + ATP <-> Calomide + Triphosphate | cytosol | 2.5.1.17 | ema:C1192_23185 or ema:C1192_05740 or tto:Thethe_02117 | -
rxn05029_c: ATP:cobinamide Cobeta-adenosyltransferase | Cobinamide + ATP <-> Triphosphate + Adenosyl cobinamide | cytosol | 2.5.1.17 | ema:C1192_05740 or tto:Thethe_02117 | -
rxn03535_c: ATP:cob(I)yrinic acid-a,c-diamide Cobeta-adenosyltransferase | Cob(I)yrinate diamide + ATP <-> Adenosyl cobyrinate diamide + Triphosphate | cytosol | 2.5.1.17 | ema:C1192_05740 or tto:Thethe_02117 | -
rxn05054_c: adenosylcobyric acid:(R)-1-aminopropan-2-ol ligase (ADP-forming) | 1-Aminopropan-2-ol + ATP + Adenosylcobyric acid <-> Adenosyl cobinamide + ADP + Phosphate + H+ | cytosol | 6.3.1.10 | rsl:RPSI07_1077 or thv:ADU37_CDS17790 | -
rxn03536_c: Adenosyl cobinamide kinase | Adenosyl cobinamide + ATP <-> Adenosyl cobinamide phosphate + ADP + H+ | cytosol | 2.7.1.156 | ema:C1192_01970 | -
rxn01724_c: Bilirubin:oxygen oxidoreductase | 2 Bilirubin + O2 -> 2 Biliverdin + 2 H2O | cytosol | 1.3.3.5 | pue:FV140_01735 | -
rxn31826_c: Ferroxidase, Iron Ii:Oxygen Oxidoreductase | O2 + 4 H+ + 4 Fe2+ <-> 4 fe3 + 2 H2O | cytosol | 1.16.3.1 | aef:GEV26_12440 or txi:TH3_14525 or ema:C1192_14525 | -
rxn35415_c: RXN-10642 | UroporphyrinogenI + 4 H+ -> CoproporphyrinogenI + 4 CO2 | cytosol | 4.1.1.37 | eco:b3997 | -
rxn38136_c: (S)-4-Amino-5-oxopentanoate 4,5-aminomutase | L-Glutamate1-semialdehyde <-> 5-Aminolevulinate | cytosol | 5.4.3.8 | snr:SNOUR_37845 or ema:C1192_12170 | -
rxn28081_c: 5-Aminolevulinate hydro-lyase(adding 5-aminolevulinate and | 2 5-Aminolevulinate -> 2 H2O + H+ + Porphobilinogen | cytosol | 4.2.1.24 | ema:C1192_10815 | -
rxn30743_c: (4-[2-carboxyethyl]-3-[carboxymethyl]pyrrol-2-yl)methyltransferase (hydrolysing) | 4 Porphobilinogen + H2O -> Hydroxymethylbilane + 4 NH3 | cytosol | 2.5.1.61, 4.3.1.8 | ece:Z5319 | -
rxn31104_c: Hydroxymethylbilane hydro-lyase(cyclizing) | Hydroxymethylbilane <-> H2O + UroporphyrinogenIII | cytosol | 4.2.1.75 | ema:C1192_16535 or cai:Caci_6178 | -
rxn35413_c: Uroporphyrinogen Methyltransferase | 2 S-Adenosyl-L-methionine + UroporphyrinogenIII <-> 2 S-Adenosyl-homocysteine + H+ + Precorrin 2 | cytosol | 2.1.1.107 | ema:C1192_14705 or ema:C1192_16540 | -
rxn07587_c: S-Adenosyl-L-Methionine:Cobalt-Precorrin-5B (C1)-Methyltransferase | Cobalt-precorrin 5B + S-Adenosyl-L-methionine <-> Cobalt-precorrin 6 + S-Adenosyl-homocysteine + H+ | cytosol | 2.1.1.195 | fpra:CG447_11805 or pth:PTH_0951 or fpa:FPR_29210 | -
rxn03513_c: S-Adenosyl-L-methionine:precorrin-3B C17-methyltransferase | Precorrin 3B + S-Adenosyl-L-methionine <-> Precorrin 4 + S-Adenosyl-homocysteine + 2 H+ | cytosol | 2.1.1.131 | ful:C4N20_15045 | -
rxn04047_c: precorrin-3B C17-methyltransferase | Cobalt-precorrin 3 + S-Adenosyl-L-methionine <-> Cobalt-precorrin 4 + S-Adenosyl-homocysteine + H+ | cytosol | 2.1.1.131 | ful:C4N20_15045 | -
rxn03534_c: Precorrin 5 <=> Precorrin 6X | Precorrin 5 + H2O + S-Adenosyl-L-methionine <-> Precorrin 6A + S-Adenosyl-homocysteine + Acetate + 2 H+ | cytosol | 2.1.1.152 | mbry:B1812_16085 | -
rxn03491_c: S-Adenosyl-L-Methionine:1-Precorrin-6Y C5,15-Methyltransferase (C-12-Decarboxylating) | Precorrin 6B + 2 S-Adenosyl-L-methionine <-> Precorrin 8 + CO2 + 2 S-Adenosyl-homocysteine + 2 H+ | cytosol | 2.1.1.132 | meg:DKB62_00750 | -
rxn02774_c: S-Adenosyl-L-methionine:uroporphyrin-III C-methyltransferase | Precorrin 2 + NAD <-> Sirohydrochlorin + NADH + 2 H+ | cytosol | 1.3.1.76 | ema:C1192_14705 | -
rxn28987_c: Sirohydrochlorin Ferrochelatase | Fe2+ + Sirohydrochlorin <-> Siroheme + 2 H+ | cytosol | 4.99.1.4 | ema:C1192_14705 | -
rxn37661_c: Anaerobic Cobalt Chelatase | Co2+ + Sirohydrochlorin <-> Cobalt-precorrin 2 + 2 H+ | cytosol | 4.99.1.3 | kal:KALB_1452 | -
rxn27432_c: Uroporphyrinogen Iii Decarboxylase | 4 H+ + UroporphyrinogenIII -> 4 CO2 + CoproporphyrinogenIII | cytosol | 4.1.1.37 | eco:b3997 | -
rxn32318_c: Coproporphyrinogen-Iii:S-Adenosyl-L-Methionine Oxidoreductase(Decarboxylating) | CoproporphyrinogenIII + 2 S-Adenosyl-L-methionine <-> ProtoporphyrinogenIX + 2 5'-Deoxyadenosine + 2 CO2 + 2 L-Methionine | cytosol | 1.3.98.3, 1.3.99.22 | tum:CBW65_14090 or bhan:CGC63_04135 or ema:C1192_16175 or dmt:DESME_10785 | -
rxn16331_c: protoporphyrinogen IX:menaquinone oxidoreductase | ProtoporphyrinogenIX + 3 mql7 <-> Protoporphyrin + 3 Menaquinol | cytosol | 1.3.5.3 | ema:C1192_16265 | -
rxn38539_c: Magnesium-protoporphyrin IX chelatase | Mg + Protoporphyrin + H2O + ATP <-> Mg-protoporphyrin IX + ADP + Phosphate + 3 H+ | cytosol | 6.6.1.1 | paut:Pdca_14000 or mka:MK0192 or sta:STHERM_c13550 | -
rxn30378_c: FCLT | Protoporphyrin + Fe2+ <-> Heme + 2 H+ | cytosol | 4.99.1.1 | ema:C1192_10240 | -
rxn38143_c: Heme O Biosynthesis | H2O + Heme + Farnesyldiphosphate <-> hemeO + PPi + H+ | cytosol | 2.5.1.- | ema:C1192_10520 | -
rxn25989_c: Coproporphyrinogen Iii Oxidase | O2 + 2 H+ + CoproporphyrinogenIII -> 2 H2O + 2 CO2 + ProtoporphyrinogenIX | cytosol | 1.3.3.3 | ema:C1192_23255 | -
rxn38087_c: CobT | Dimethylbenzimidazole + Nicotinate ribonucleotide <-> H+ + Niacin + alpha-Ribazole 5'-phosphate | cytosol | 2.4.2.21 | bpsa:BBU_1201 or ema:C1192_01980 | -
rxn03150_c: alpha-ribazole 5-phosphate phosphatase | alpha-Ribazole 5'-phosphate + H2O -> alpha-Ribazole + Phosphate | cytosol | 3.1.3.73 | ema:C1192_09515 or kre:GWK63_00375 | -
rxn04705_c: chlorophyllide-a:NADP+ oxidoreductase | Divinylprotochlorophyllide + NADPH + H+ <-> Protochlorophyllide + NADP | cytosol | 1.3.1.75 | tom:BWR18_03010 | -
rxn28310_c: 4VCR | Chlorophyllide + NADP <-> Divinyl chlorophyllide a + NADPH + H+ | cytosol | 1.3.1.75 | tom:BWR18_03010 | -
rxn00072_c: NADH:cob(III)alamine oxidoreductase | 2 Vitamin B12r + 2 H2O + NAD + H+ <-> 2 Aquacobalamin + NADH | cytosol | 1.16.1.3 | ema:C1192_16295 | -
rxn30256_c: Cobalt-Precorrin5A Hydrolase | Cobalt-precorrin 5 + H2O <-> H+ + Acetaldehyde + Cobalt-precorrin 5B | cytosol | 3.7.1.12 | cko:CKO_00810 | -

Genes: ema:C1192_14705, ema:C1192_16540, rsl:RPSI07_1077, thv:ADU37_CDS17790, tum:CBW65_14090, bhan:CGC63_04135, ema:C1192_16175, dmt:DESME_10785, pue:FV140_01735, paut:Pdca_14000, mka:MK0192, sta:STHERM_c13550, ema:C1192_09515, kre:GWK63_00375, aef:GEV26_12440, txi:TH3_14525, ema:C1192_14525, ece:Z5319, ema:C1192_23185, ema:C1192_05740, tto:Thethe_02117, ema:C1192_23255, ema:C1192_16535, cai:Caci_6178, eco:b3997, ema:C1192_01970, ema:C1192_10240, ema:C1192_01975, kal:KALB_1452, snr:SNOUR_37845, ema:C1192_12170, fpra:CG447_11805, pth:PTH_0951, fpa:FPR_29210, bpsa:BBU_1201, ema:C1192_01980, ful:C4N20_15045, ema:C1192_16265, tom:BWR18_03010, ema:C1192_16295, ema:C1192_10520, mbry:B1812_16085, cko:CKO_00810, meg:DKB62_00750, ema:C1192_10815